Adenosylcobalamin biosynthesis in Comamonas aquatica DA1877

Class: Cofactor biosynthesis. Proteins placed by automatic annotation (unreviewed entries).

Sub-pathway: cob(II)yrinate a,c-diamide from precorrin-2 (aerobic route)
Step 1 of 10: precorrin-2 C(20)-methyltransferase (EC 2.1.1.130). Genes: AX13_06970 (A0A014P5T0)
  precorrin-2 + S-adenosyl-L-methionine = precorrin-3A + S-adenosyl-L-homocysteine + H(+) [RHEA:16841]

Sub-pathway: adenosylcobalamin from cob(II)yrinate a,c-diamide
Step 2 of 7: corrinoid adenosyltransferase (EC 2.5.1.17). Genes: AX13_01160 (A0A014MJJ2)
  2 cob(II)yrinate a,c diamide + reduced [electron-transfer flavoprotein] + 2 ATP = 2 adenosylcob(III)yrinate a,c-diamide + 2 triphosphate + oxidized [electron-transfer flavoprotein] + 3 H(+) [RHEA:11528]
  2 cob(II)alamin + reduced [electron-transfer flavoprotein] + 2 ATP = 2 adenosylcob(III)alamin + 2 triphosphate + oxidized [electron-transfer flavoprotein] + 3 H(+) [RHEA:28671]
Step 2 of 7: corrinoid adenosyltransferase (EC 2.5.1.17). Genes: AX13_04515 (A0A014MCP2)
  2 cob(II)alamin + reduced [electron-transfer flavoprotein] + 2 ATP = 2 adenosylcob(III)alamin + 2 triphosphate + oxidized [electron-transfer flavoprotein] + 3 H(+) [RHEA:28671]
  2 cob(II)yrinate a,c diamide + reduced [electron-transfer flavoprotein] + 2 ATP = 2 adenosylcob(III)yrinate a,c-diamide + 2 triphosphate + oxidized [electron-transfer flavoprotein] + 3 H(+) [RHEA:11528]
Step 5 of 7: adenosylcobinamide-phosphate guanylyltransferase (EC 2.7.7.62); adenosylcobinamide kinase (EC 2.7.1.156). Genes: AX13_04540 (A0A014MCP7)
  adenosylcob(III)inamide phosphate + GTP + H(+) = adenosylcob(III)inamide-GDP + diphosphate [RHEA:22712]
  adenosylcob(III)inamide + GTP = adenosylcob(III)inamide phosphate + GDP + H(+) [RHEA:15765]
  adenosylcob(III)inamide + ATP = adenosylcob(III)inamide phosphate + ADP + H(+) [RHEA:15769]
Step 7 of 7: adenosylcobinamide-GDP ribazoletransferase (EC 2.7.8.26). Genes: cobS (AX13_15285, A0A014QBU4)
  alpha-ribazole 5'-phosphate + adenosylcob(III)inamide-GDP = adenosylcob(III)alamin 5'-phosphate + GMP + H(+) [RHEA:23560]
  alpha-ribazole + adenosylcob(III)inamide-GDP = adenosylcob(III)alamin + GMP + H(+) [RHEA:16049]

Not placed at a step:
Other members. Genes: cobH (AX13_06975, A0A014MIH0), cobD (AX13_04505, A0A014MN41), AX13_06965 (A0A014MTZ9), cobD (AX13_13595, A0A014NNX7), AX13_06960 (A0A014NPX7), AX13_06945 (A0A014P5S6), cobQ (AX13_04495, A0A014Q8N5), AX13_06955 (A0A014QE46)
